Organism: Chlamydomonas reinhardtii
Source: MapMan bin assignment (MapMan 3, JGI v5.5)

Ascorbate and glutathione (1):
CHLRE_14g630400v5

MapMan bin: minor CHO metabolism > others;redox
Parent bin: minor CHO metabolism
Child terms with annotated genes: minor CHO metabolism > others;redox > ascorbate and glutathione (1)
